Organism: Leifsonia tongyongensis. Proteins placed by automatic annotation (unreviewed entries).

Member: pyridoxal 5'-phosphate synthase (glutamine hydrolyzing) (EC 4.3.3.6). Genes: pdxS (G3T36_10600, A0A6L9XYJ0)
  aldehydo-D-ribose 5-phosphate + D-glyceraldehyde 3-phosphate + L-glutamine = pyridoxal 5'-phosphate + L-glutamate + phosphate + 3 H2O + H(+) [RHEA:31507]
Member: pyridoxal 5'-phosphate synthase (glutamine hydrolyzing) (EC 4.3.3.6); glutaminase (EC 3.5.1.2). Genes: pdxT (G3T36_10595, A0A6L9XZ74)
  aldehydo-D-ribose 5-phosphate + D-glyceraldehyde 3-phosphate + L-glutamine = pyridoxal 5'-phosphate + L-glutamate + phosphate + 3 H2O + H(+) [RHEA:31507]
  L-glutamine + H2O = L-glutamate + NH4(+) [RHEA:15889]

Pathway: pyridoxal 5'-phosphate biosynthesis (cofactor biosynthesis) in Leifsonia tongyongensis.
